RNA biosynthesis > RNA polymerase II-dependent transcription > transcription co-activation > SAGA complex > HAT histone acetyltransferase module
Tripterygium wilfordii, MapMan bin assignment (PLAZA 5.0)

Identifier: 15.3.4.3.1
Parent bin: RNA biosynthesis > RNA polymerase II-dependent transcription > transcription co-activation > SAGA complex
Child terms with annotated genes: RNA biosynthesis > RNA polymerase II-dependent transcription > transcription co-activation > SAGA complex > HAT histone acetyltransferase module > component GCN5/ADA4 (2); RNA biosynthesis > RNA polymerase II-dependent transcription > transcription co-activation > SAGA complex > HAT histone acetyltransferase module > component ADA2 (3); RNA biosynthesis > RNA polymerase II-dependent transcription > transcription co-activation > SAGA complex > HAT histone acetyltransferase module > component ADA3 (7); RNA biosynthesis > RNA polymerase II-dependent transcription > transcription co-activation > SAGA complex > HAT histone acetyltransferase module > component SGF29 (4)

RNA biosynthesis > RNA polymerase II-dependent transcription > transcription co-activation > SAGA complex > HAT histone acetyltransferase module > component GCN5/ADA4 (2):
- TWI12G0479
- TWI75G1122

RNA biosynthesis > RNA polymerase II-dependent transcription > transcription co-activation > SAGA complex > HAT histone acetyltransferase module > component ADA2 (3):
TWI36G1045, TWI53G1694, TWI77G0308

RNA biosynthesis > RNA polymerase II-dependent transcription > transcription co-activation > SAGA complex > HAT histone acetyltransferase module > component ADA3 (7):
TWI31G0247, TWI32G1015, TWI38G1645, TWI63G0274, TWI63G1473, TWI79G1302, TWI79G1571

RNA biosynthesis > RNA polymerase II-dependent transcription > transcription co-activation > SAGA complex > HAT histone acetyltransferase module > component SGF29 (4):
- TWI12G0217
- TWI12G0250
- TWI12G0372
- TWI12G0380
